Organism: Lysinibacillus sphaericus DSM 28, genome GCF_002982115.1 (Bacilli); 2 of 2 orthologous groups of one pathway present.

- AdhE, Succinate-semialdehyde dehydrogenase (COG1012; EC 1.2.1.16): LS41612_RS00895 (WP_024364412.1, 506 aa), LS41612_RS00920 (WP_024364407.1, 475 aa), LS41612_RS04035 (WP_024362304.1, 491 aa), LS41612_RS05530 (WP_024364885.1, 514 aa), LS41612_RS09765 (WP_024361055.1, 473 aa), LS41612_RS12140 (WP_029747149.1, 489 aa), LS41612_RS14250 (WP_024363487.1, 484 aa), LS41612_RS14765 (WP_024363387.1, 496 aa), LS41612_RS15410 (WP_024364241.1, 506 aa), LS41612_RS16225 (WP_024361410.1, 465 aa), LS41612_RS18930 (WP_024362248.1, 505 aa), LS41612_RS19075 (WP_024362276.1, 462 aa), LS41612_RS20795 (WP_024362756.1, 492 aa)
  (1) succinate semialdehyde + NADP(+) + H2O = succinate + NADPH + 2 H(+). (2) succinate semialdehyde + NAD(+) + H2O = succinate + NADH + 2 H(+)
- PutA, Proline dehydrogenase (COG0506; EC 1.5.5.2): LS41612_RS01825 (WP_024360823.1, 319 aa), LS41612_RS02960 (WP_024363973.1, 324 aa)
  L-proline + a quinone = (S)-1-pyrroline-5-carboxylate + a quinol + H(+)

Pathway or system: Proline degradation.
